Pathway: Glyoxylate and dicarboxylate metabolism - Vibrio spartinae
KEGG pathway vsr00630
Organism: Vibrio spartinae (Prokaryotes > Bacteria > other Gammaproteobacteria > Vibrio)
Projected from a reference pathway through KEGG orthologs, so not all of it need apply to this organism.
Class: Metabolism > Carbohydrate metabolism

Glyoxylate cycle (module M00012, complete in this genome):
1) Acetyl-CoA + Oxaloacetate <=> Citrate. Citrate + CoA <=> Acetyl-CoA + H2O + Oxaloacetate (R00351, EC 2.3.3.1, 2.3.3.5). Catalysed by citrate synthase: gltA (Vspart_02355); 2-methylcitrate synthase: prpC (Vspart_01817).
2) Citrate <=> cis-Aconitate. Citrate <=> cis-Aconitate + H2O (R01325, EC 4.2.1.3). Catalysed by aconitate hydratase 2 / 2-methylisocitrate dehydratase: acnB_1 (Vspart_00591), acnB_2 (Vspart_01393).
3) cis-Aconitate <=> Isocitrate. Isocitrate <=> cis-Aconitate + H2O (R01900, EC 4.2.1.3). Catalysed by aconitate hydratase 2 / 2-methylisocitrate dehydratase: acnB_1, acnB_2.
4) Isocitrate => Glyoxylate. Isocitrate <=> Succinate + Glyoxylate (R00479, EC 4.1.3.1). Catalysed by isocitrate/methylisocitrate lyase: aceA (Vspart_00735).
5) Acetyl-CoA + Glyoxylate <=> (S)-Malate. (S)-Malate + CoA <=> Acetyl-CoA + H2O + Glyoxylate (R00472, EC 2.3.3.9). Catalysed by malate synthase: aceB (Vspart_00734).
6) (S)-Malate <=> Oxaloacetate. (S)-Malate + NAD+ <=> Oxaloacetate + NADH + H+ (R00342, EC 1.1.1.37). Catalysed by malate dehydrogenase: mdh (Vspart_02919).

Further reactions:
  Acetyl-CoA => Acetoacetyl-CoA. 2 Acetyl-CoA <=> CoA + Acetoacetyl-CoA (R00238, EC 2.3.1.9). Catalysed by acetyl-CoA C-acetyltransferase: thlA (Vspart_03886).
  Acetoacetyl-CoA => (R)-3-Hydroxybutanoyl-CoA. (R)-3-Hydroxybutanoyl-CoA + NADP+ <=> Acetoacetyl-CoA + NADPH + H+ (R01977, EC 1.1.1.36). Catalysed by acetoacetyl-CoA reductase: fabG_5 (Vspart_03885).
  2-Phosphoglycolate => Glycolate. 2-Phosphoglycolate + H2O <=> Glycolate + Orthophosphate (R01334, EC 3.1.3.18). Catalysed by phosphoglycolate phosphatase: gph (Vspart_00307), ppaX (Vspart_04310).
  Glyoxylate + L-Glutamate => 2-Oxoglutarate + Glycine. Glycine + 2-Oxoglutarate <=> Glyoxylate + L-Glutamate (R00372, EC 2.6.1.44, 2.6.1.-). Catalysed by alanine-glyoxylate transaminase / serine-glyoxylate transaminase / serine-pyruvate transaminase: pucG_1 (Vspart_02987); 2-aminoadipate transaminase: lysN (Vspart_01189).
  Glyoxylate => Glycine. L-Alanine + Glyoxylate <=> Pyruvate + Glycine (R00369, EC 2.6.1.44, 2.6.1.-). Catalysed by alanine-glyoxylate transaminase / serine-glyoxylate transaminase / serine-pyruvate transaminase: pucG_1; 2-aminoadipate transaminase: lysN.
  Glycine => L-Serine. 5,10-Methylenetetrahydrofolate + Glycine + H2O <=> Tetrahydrofolate + L-Serine (R00945, EC 2.1.2.1). Catalysed by glycine hydroxymethyltransferase: glyA (Vspart_00950), glyA2 (Vspart_01908).
  L-Serine + Glyoxylate <=> Hydroxypyruvate + Glycine (R00588, EC 2.6.1.45). Catalysed by alanine-glyoxylate transaminase / serine-glyoxylate transaminase / serine-pyruvate transaminase: pucG_1.
  Hydroxypyruvate => D-Glycerate. D-Glycerate + NAD+ <=> Hydroxypyruvate + NADH + H+ (R01388, EC 1.1.1.29). Catalysed by glycerate dehydrogenase: Vspart_00440.
  Glycine => Ammonia. Glycine + Tetrahydrofolate + NAD+ <=> 5,10-Methylenetetrahydrofolate + Ammonia + CO2 + NADH + H+ (R01221, EC 1.4.1.27). Catalysed by glycine cleavage system P protein (glycine dehydrogenase): gcvP (Vspart_03814); dihydrolipoyl dehydrogenase: lpdA (Vspart_00561); glycine cleavage system T protein (aminomethyltransferase): gcvT_2 (Vspart_03817); glycine cleavage system H protein: gcvH (Vspart_03815).
  Glycolate <=> Glyoxylate. Glycolate + NAD+ <=> Glyoxylate + NADH + H+ (R00717, EC 1.1.1.29). Catalysed by glycerate dehydrogenase: Vspart_00440.
  L-Glutamate => L-Glutamine. ATP + L-Glutamate + Ammonia <=> ADP + Orthophosphate + L-Glutamine (R00253, EC 6.3.1.2). Catalysed by glutamine synthetase: glnA (Vspart_03178).
  D-Glycerate => 2-Phospho-D-glycerate. D-Glycerate + ATP <=> 2-Phospho-D-glycerate + ADP (R08572, EC 2.7.1.165). Catalysed by glycerate 2-kinase: garK (Vspart_04124).
  Acetate => Acetyl-CoA. ATP + Acetate + CoA <=> AMP + Diphosphate + Acetyl-CoA (R00235, EC 6.2.1.1). Catalysed by acetyl-CoA synthetase: acs_2 (Vspart_03132).
  4-Hydroxy-2-oxoglutarate <=> Pyruvate + Glyoxylate (R00470, EC 4.1.3.42). Catalysed by 2-dehydro-3-deoxyphosphogluconate aldolase / (4S)-4-hydroxy-2-oxoglutarate aldolase: eda_1 (Vspart_02702), eda_2 (Vspart_02934).
  N-Formylderivatives => Formate. N-Formyl-L-glutamate + H2O <=> Formate + L-Glutamate (R00525, EC 3.5.1.68). Catalysed by N-formylglutamate deformylase: Vspart_01087.
  N-Formylderivatives => Formate. 10-Formyltetrahydrofolate + H2O <=> Formate + Tetrahydrofolate (R00944, EC 3.5.1.10). Catalysed by formyltetrahydrofolate deformylase: purU_1 (Vspart_01222), purU_2 (Vspart_01903).

Modules complete in this genome:
  Glyoxylate cycle (M00012)
  Glycine cleavage system (M00621)
